A KEGG organism pathway
Organism: Pseudomonas beijingensis (Prokaryotes > Bacteria > other Gammaproteobacteria > Pseudomonas)
Genes are placed on KEGG's reference pathway by orthology. The organism may not use every step.
Only part of this genome's gene assignments is listed here.

Reactions:
Dhurrin => (S)-4-Hydroxymandelonitrile. Dhurrin + H2O <=> (S)-4-Hydroxymandelonitrile + beta-D-Glucose (R10035, EC 3.2.1.21). Catalysed by beta-glucosidase: bglX (PSH84_11440).
Glycine <=> L-Serine. 5,10-Methylenetetrahydrofolate + Glycine + H2O <=> Tetrahydrofolate + L-Serine (R00945, EC 2.1.2.1). Catalysed by glycine hydroxymethyltransferase: PSH84_26250.
Glycine => Hydrogen cyanide. Glycine + 2 Acceptor <=> Hydrogen cyanide + CO2 + 2 Reduced acceptor (R05704, EC 1.4.99.5). Catalysed by hydrogen cyanide synthase HcnA: hcnA (PSH84_21865); hydrogen cyanide synthase HcnB: hcnB (PSH84_21860).
Prunasin => Mandelonitrile. Prunasin + H2O <=> Mandelonitrile + D-Glucose (R02558, EC 3.2.1.21). Catalysed by beta-glucosidase: bglX.
Amygdalin => Prunasin. Prunasin + D-Glucose <=> Amygdalin + H2O (R02985, EC 3.2.1.21). Catalysed by beta-glucosidase: bglX.
Lotaustralin => (2R)-2-Hydroxy-2-methylbutanenitrile. Lotaustralin + H2O <=> (2R)-2-Hydroxy-2-methylbutanenitrile + beta-D-Glucose (R10039, EC 3.2.1.21). Catalysed by beta-glucosidase: bglX.
Linamarin => Acetone cyanohydrin. Linamarin + H2O <=> Acetone cyanohydrin + beta-D-Glucose (R10040, EC 3.2.1.21). Catalysed by beta-glucosidase: bglX.

Name of this pathway: Cyanoamino acid metabolism - Pseudomonas beijingensis
KEGG pathway pbej00460
Class: Metabolism > Metabolism of other amino acids
